UDP-N-acetyl-alpha-D-glucosamine biosynthesis in Aspergillus tubingensis CBS 134.48

Class: Nucleotide-sugar biosynthesis. Proteins placed by automatic annotation (unreviewed entries).

Sub-pathway: N-acetyl-alpha-D-glucosamine 1-phosphate from alpha-D-glucosamine 6-phosphate (route I)
Step 1 of 2: glucosamine-phosphate N-acetyltransferase (EC 2.3.1.4). Genes: ASPTUDRAFT_33192 (A0A1L9MTA3), ASPTUDRAFT_187949 (A0A1L9NBB9)
  D-glucosamine 6-phosphate + acetyl-CoA = N-acetyl-D-glucosamine 6-phosphate + CoA + H(+) [RHEA:10292]
Step 2 of 2: phosphoacetylglucosamine mutase (EC 5.4.2.3). Genes: ASPTUDRAFT_186219 (A0A1L9NM37)
  N-acetyl-alpha-D-glucosamine 1-phosphate = N-acetyl-D-glucosamine 6-phosphate [RHEA:23804]

Sub-pathway: alpha-D-glucosamine 6-phosphate from D-fructose 6-phosphate
Step 1 of 1: glutamine--fructose-6-phosphate transaminase (isomerizing) (EC 2.6.1.16). Genes: ASPTUDRAFT_52378 (A0A1L9NMI3)
  D-fructose 6-phosphate + L-glutamine = D-glucosamine 6-phosphate + L-glutamate [RHEA:13237]
